Pathway: Vascular smooth muscle contraction - Chamaea fasciata (wrentit)
KEGG pathway cfai04270
Organism: Chamaea fasciata (wrentit) (Eukaryotes > Animals > Birds > Passeriformes)
Derived from the reference map by orthology, which does not show that the pathway is active here.
Only part of this genome's gene assignments is listed here.
Class: Organismal Systems > Circulatory system

## Interactions and regulation (reference wiring, genes placed by orthology)
* Calcium cation activates CALM2/CALM1.
* CALM2/CALM1 activates MYLK4/MYLK/MYLK3.
* MYLK4/MYLK/MYLK3 activates MYL6/MYL9 by phosphorylation.
* L-Noradrenaline activates ADRA1A/ADRA1B/ADRA1D.
* ADRA1A/ADRA1B/ADRA1D activates GNA11/136288515 [GNAQ] and GNA13.
* GNA11/136288515 [GNAQ] activates PLA2G12A group (PLA2G12A, PLA2G12B, PLA2G10, PLA2G1B, PLA2G4A, PLA2G6, 136285847 [PLA2G], 136300563 [PLA2G], 136300564 [PLA2G]) and PLCB4/PLCB1/PLCB2.
* PLA2G12A group activates Arachidonate.
* PLCB4/PLCB1/PLCB2 activates D-myo-Inositol 1,4,5-trisphosphate and Diacylglycerol.
* D-myo-Inositol 1,4,5-trisphosphate activates ITPR1/ITPR2.
* Diacylglycerol activates PRKCA group (PRKCA, PRKCB, PRKCD, PRKCE, PRKCQ).
* PRKCA group activates BRAF/RAF1.
* BRAF/RAF1 activates MAP2K1/MAP2K2 by phosphorylation.
* MAP2K1/MAP2K2 activates MAPK1 by phosphorylation.
* GNA13 activates AVPR1A/AVPR1B and ARHGEF12.
* AVPR1A/AVPR1B activates GNA11/136288515 [GNAQ].
* ARHGEF12 activates RHOA.
* RHOA activates ROCK1/ROCK2.
* ROCK1/ROCK2 inhibits PPP1CB group (PPP1CB, PPP1CA, PPP1CC, PPP1R12A, PPP1R12B).
* PPP1CB group inhibits MYL6/MYL9 by dephosphorylation.
* 20-HETE inhibits KCNMA1/KCNMB4/136295176 [KCNMB2].
* The complex of MYL6/MYL9 + MYH9/MYH11/MYH10 binds ACTG2.
* 136290490 [AVP] activates AVPR1A/AVPR1B.
* Adenosine activates ADORA2A/ADORA2B.
* ADORA2A/ADORA2B activates GNAS.
* GNAS activates ADCY1 group (ADCY1, ADCY2, ADCY5, ADCY6, ADCY7, ADCY8, ADCY9).
* ADCY1 group activates 3',5'-Cyclic AMP.
* 3',5'-Cyclic AMP activates PRKACB.
* PRKACB activates KCNMA1/KCNMB4/136295176 [KCNMB2].
* PRKACB inhibits MYLK4/MYLK/MYLK3 and ITPR1/ITPR2.
* AGTR1 activates GNA11/136288515 [GNAQ] and GNA13.
* EDNRA activates GNA11/136288515 [GNAQ] and GNA13.
* 14,15-EET/11,12-EET/8,9-EET activates KCNMA1/KCNMB4/136295176 [KCNMB2].
* The complex of MYH9/MYH11/MYH10 + MYL6/MYL9 dissociates from ACTG2.
* NPPC activates NPR2.
* Nitric oxide activates GUCY1A2/GUCY1A1/GUCY1B1.
* GUCY1A2/GUCY1A1/GUCY1B1 activates 3',5'-Cyclic GMP.
* 3',5'-Cyclic GMP activates PRKG1.
* PRKG1 activates KCNMA1/KCNMB4/136295176 [KCNMB2] and PPP1CB group.
* PRKG1 activates IRAG1 by phosphorylation.
* IRAG1 inhibits ITPR1/ITPR2.

## Genes
* MYLK4 (136291881): myosin-light-chain kinase [K00907; EC 2.7.11.18]
* MYLK (136293469): myosin-light-chain kinase [K00907; EC 2.7.11.18]
* MYLK3 (136296144): myosin-light-chain kinase [K00907; EC 2.7.11.18]
* 136285847: secretory phospholipase A2 [K01047; EC 3.1.1.4]
* PLA2G12A (136291296): secretory phospholipase A2 [K01047; EC 3.1.1.4]
* PLA2G12B (136294221): secretory phospholipase A2 [K01047; EC 3.1.1.4]
* PLA2G10 (136298037): secretory phospholipase A2 [K01047; EC 3.1.1.4]
* PLA2G1B (136298772): secretory phospholipase A2 [K01047; EC 3.1.1.4]
* 136300563: secretory phospholipase A2 [K01047; EC 3.1.1.4]
* 136300564: secretory phospholipase A2 [K01047; EC 3.1.1.4]
* CALM2 (136286656): calmodulin [K02183]
* CALM1 (136292654): calmodulin [K02183]
* PRKCA (136299049): classical protein kinase C alpha type [K02677; EC 2.7.11.13]
* ADRA1A (136302809): adrenergic receptor alpha-1A [K04135]
* ADRA1B (136297389): adrenergic receptor alpha-1B [K04136]
* ADRA1D (136290937): adrenergic receptor alpha-1D [K04137]
* AGTR1 (136295333): angiotensin II receptor type 1 [K04166]
* EDNRA (136291443): endothelin receptor type A [K04197]
* AVPR1A (136289404): arginine vasopressin receptor 1A [K04226]
* AVPR1B (136301127): arginine vasopressin receptor 1B [K04227]
* ADORA2A (136298670): adenosine receptor A2a [K04266]
* ADORA2B (136299811): adenosine receptor A2b [K04267]
* PRKACB (136294638): protein kinase A [K04345; EC 2.7.11.11]
* BRAF (136289739): B-Raf proto-oncogene serine/threonine-protein kinase [K04365; EC 2.7.11.1]
* RAF1 (136296399): RAF proto-oncogene serine/threonine-protein kinase [K04366; EC 2.7.11.1]
* MAP2K1 (136297108): mitogen-activated protein kinase kinase 1 [K04368; EC 2.7.12.2]
* MAP2K2 (136302308): mitogen-activated protein kinase kinase 2 [K04369; EC 2.7.12.2]
* MAPK1 (136298879): mitogen-activated protein kinase 1/3 [K04371; EC 2.7.11.24]
* RHOA (136296595): Ras homolog gene family, member A [K04513]
* ROCK1 (136289147): Rho-associated protein kinase 1 [K04514; EC 2.7.11.39]
* GNAS (136298149): guanine nucleotide-binding protein G(s) subunit alpha [K04632]
* 136288515: guanine nucleotide-binding protein G(q) subunit alpha [K04634]
* GNA11 (136302419): guanine nucleotide-binding protein subunit alpha-11 [K04635]
* GNA13 (136299004): guanine nucleotide-binding protein subunit alpha-13 [K04639]
* CACNA1C (136289947): voltage-dependent calcium channel L type alpha-1C [K04850]
* CACNA1D (136296488): voltage-dependent calcium channel L type alpha-1D [K04851]
* CACNA1S (136300939): voltage-dependent calcium channel L type alpha-1S [K04857]
* KCNMA1 (136294069): potassium large conductance calcium-activated channel subfamily M alpha member 1 [K04936]
* 136295176: potassium large conductance calcium-activated channel subfamily M beta member 2 [K04938]
* KCNMB4 (136290198): potassium large conductance calcium-activated channel subfamily M beta member 4 [K04941]
* ITPR1 (136296609): inositol 1,4,5-triphosphate receptor type 1 [K04958]
* ITPR2 (136289705): inositol 1,4,5-triphosphate receptor type 2 [K04959]
* 136290490: arginine vasopressin [K05242]
* PLCB4 (136286359): phosphatidylinositol phospholipase C, beta [K05858; EC 3.1.4.11]
* PLCB1 (136286360): phosphatidylinositol phospholipase C, beta [K05858; EC 3.1.4.11]
* PLCB2 (136291956): phosphatidylinositol phospholipase C, beta [K05858; EC 3.1.4.11]
* PRKCD (136296270): novel protein kinase C delta type [K06068; EC 2.7.11.13]
* PPP1CB (136286655): serine/threonine-protein phosphatase PP1 catalytic subunit [K06269; EC 3.1.3.16]
* PPP1CA (136292084): serine/threonine-protein phosphatase PP1 catalytic subunit [K06269; EC 3.1.3.16]
* PPP1CC (136298626): serine/threonine-protein phosphatase PP1 catalytic subunit [K06269; EC 3.1.3.16]
* PPP1R12A (136289466): protein phosphatase 1 regulatory subunit 12A [K06270]
* PRKG1 (136294178): cGMP-dependent protein kinase 1 [K07376; EC 2.7.11.12]
* ARHGEF12 (136300808): Rho guanine nucleotide exchange factor 12 [K07532]
* ADCY1 (136293550): adenylate cyclase 1 [K08041; EC 4.6.1.1]
* ADCY2 (136291165): adenylate cyclase 2 [K08042; EC 4.6.1.1]
* ADCY5 (136293467): adenylate cyclase 5 [K08045; EC 4.6.1.1]
* ADCY6 (136303772): adenylate cyclase 6 [K08046; EC 4.6.1.1]
* ADCY7 (136295668): adenylate cyclase 7 [K08047; EC 4.6.1.1]
* ADCY8 (136285119): adenylate cyclase 8 [K08048; EC 4.6.1.1]
* ADCY9 (136298027): adenylate cyclase 9 [K08049; EC 4.6.1.1]
* MYH9 (136289835): myosin heavy chain 9/10/11/14 [K10352]
* MYH11 (136297898): myosin heavy chain 9/10/11/14 [K10352]
* MYH10 (136299016): myosin heavy chain 9/10/11/14 [K10352]
* ACTG2 (136302826): actin, gamma-enteric smooth muscle [K12315]
* GUCY1A2 (136285085): guanylate cyclase soluble subunit alpha [K12318; EC 4.6.1.2]
* GUCY1A1 (136291228): guanylate cyclase soluble subunit alpha [K12318; EC 4.6.1.2]
* GUCY1B1 (136291227): guanylate cyclase soluble subunit beta [K12319; EC 4.6.1.2]
* NPR2 (136288157): atrial natriuretic peptide receptor 2 [K12324; EC 4.6.1.2]
* PPP1R12B (136301195): protein phosphatase 1 regulatory subunit 12B [K12329]
* NPPC (136295372): natriuretic peptide C [K12336]
* IRAG1 (136292173): inositol 1,4,5-triphosphate receptor-associated 1 [K12337]
* MYL6 (136305832): myosin light chain 6 [K12751]
* MYL9 (136298459): myosin regulatory light chain 9 [K12755]
* PLA2G4A (136294458): cytosolic phospholipase A2 [K16342; EC 3.1.1.4]
* PLA2G6 (136289879): calcium-independent phospholipase A2 [K16343; EC 3.1.1.4]
* ROCK2 (136287317): Rho-associated protein kinase 2 [K17388; EC 2.7.11.39]
* PRKCE (136286665): novel protein kinase C epsilon type [K18050; EC 2.7.11.13]
* PRKCQ (136289175): novel protein kinase C theta type [K18052; EC 2.7.11.13]
* PRKCB (136297915): classical protein kinase C beta type [K19662; EC 2.7.11.13]
